A KEGG organism pathway
Organism: Pseudoalteromonas tunicata (Prokaryotes > Bacteria > other Gammaproteobacteria > Pseudoalteromonas)
Genes are placed on KEGG's reference pathway by orthology. The organism may not use every step.

Interactions and regulation (reference wiring, genes placed by orthology):
* Key: -> activation, -| inhibition, => induced expression, =| repressed expression, --- binding, -+- dissociation, ..> indirect effect, -/- lost interaction, ... state change.
* Orthophosphate is linked to phoR (relation type not given)
* phoR -> phoB (phosphorylation)
* phoB => phoA
* Magnesium cation is linked to phoQ (relation type not given)
* phoQ -> phoP (phosphorylation)
* Polymyxin B is linked to phoQ (relation type not given)
* Potassium cation is linked to envZ (relation type not given)
* envZ -> ompR (phosphorylation)
* cpxA -> cpxR (phosphorylation)
* csrA => barA
* barA -> uvrY (phosphorylation)
* baeS -> baeR/PTUN_b0600 [baeR] (phosphorylation)
* Ubiquinone/Menaquinone/2-Demethylmenaquinone -| arcB
* arcB -> arcA (phosphorylation)
* desK -> desR (phosphorylation)
* glnD -> glnB
* glnB -> glnL
* glnL -> glnG (phosphorylation)
* glnG => glnA
* Nitrogen is linked to glnL (relation type not given)
* rpoN => PTUN_a0840 [pilA]
* the complex of cheA + aer group (aer, mcp, PTUN_a0122 [mcp], PTUN_a2210 [mcp], PTUN_a3889 [mcp], PTUN_a0450 [mcp], PTUN_a1899 [mcp], PTUN_a3685 [mcp]) + cheW -> cheY/PTUN_a2671 [cheY]/PTUN_b0485 [cheY]; cheB; cheV (phosphorylation)
* cheB -| aer group (demethylation)
* cheR -> aer group (methylation)
* algZ/PTUN_a3335 [algZ] -> algR (phosphorylation)
* flrA => flrB
* flrB -> flrC (phosphorylation)
* rpoN => flrB
* regB -> regA (phosphorylation)
* regA => petA; petB; petC; ccoN; ccoO; PTUN_a2562 [ccoQ]; ccoP; cydA; cydB
* PTUN_a1337 [hsbR] -| PTUN_a1336 [hsbA] (phosphorylation)
* PTUN_a1336 [hsbA] -| flgM
* flgM -| fliA

Genes:
* phoR (PTUN_a3448): two-component system, OmpR family, phosphate regulon sensor histidine kinase PhoR [K07636; EC 2.7.13.3]
* phoB (PTUN_a3449): two-component system, OmpR family, phosphate regulon response regulator PhoB [K07657]
* phoA (PTUN_a0201): alkaline phosphatase [K01077; EC 3.1.3.1]
* phoA (PTUN_a0202): alkaline phosphatase [K01077; EC 3.1.3.1]
* phoA (PTUN_b0841): alkaline phosphatase [K01077; EC 3.1.3.1]
* phoD (PTUN_b0755): alkaline phosphatase D [K01113; EC 3.1.3.1]
* phoD (PTUN_a1547): alkaline phosphatase D [K01113; EC 3.1.3.1]
* pstS (PTUN_a3447): phosphate transport system substrate-binding protein [K02040]
* pstS (PTUN_b0022): phosphate transport system substrate-binding protein [K02040]
* phoQ (PTUN_a1681): two-component system, OmpR family, sensor histidine kinase PhoQ [K07637; EC 2.7.13.3]
* phoP (PTUN_a1682): two-component system, OmpR family, response regulator PhoP [K07660]
* envZ (PTUN_a3814): two-component system, OmpR family, osmolarity sensor histidine kinase EnvZ [K07638; EC 2.7.13.3]
* ompR (PTUN_a3815): two-component system, OmpR family, phosphate regulon response regulator OmpR [K07659]
* cpxA (PTUN_a3505): two-component system, OmpR family, sensor histidine kinase CpxA [K07640; EC 2.7.13.3]
* cpxR (PTUN_a3504): two-component system, OmpR family, response regulator CpxR [K07662]
* baeS (PTUN_a4165): two-component system, OmpR family, sensor histidine kinase BaeS [K07642; EC 2.7.13.3]
* PTUN_b0600: hypothetical protein [K07664]
* baeR (PTUN_a4164): two-component system, OmpR family, response regulator BaeR [K07664]
* cusB (PTUN_a0317): Cu(I)/Ag(I) efflux system membrane protein CusB/SilB [K07798]
* cusA (PTUN_a0318): Cu(I)/Ag(I) efflux system membrane protein CusA/SilA [K07787]
* fliC (PTUN_a3135): flagellin [K02406]
* PTUN_a3136: hypothetical protein [K02406]
* fliC (PTUN_a3157): flagellin [K02406]
* fliC (PTUN_a3158): flagellin [K02406]
* fliA (PTUN_a3111): RNA polymerase sigma factor for flagellar operon FliA [K02405]
* motA (PTUN_a3105): chemotaxis protein MotA [K02556]
* motA (PTUN_a1036): chemotaxis protein MotA [K02556]
* kdpE (PTUN_a2258): two-component system, OmpR family, KDP operon response regulator KdpE [K07667]
* PTUN_a3602: hypothetical protein [K07772]
* arcB (PTUN_a1113): two-component system, OmpR family, aerobic respiration control sensor histidine kinase ArcB [K07648; EC 2.7.13.3]
* arcA (PTUN_a1114): two-component system, OmpR family, aerobic respiration control protein ArcA [K07773]
* PTUN_a3840: cytochrome c oxidase assembly protein subunit 15 [K02259; EC 1.17.99.9]
* dnaA (PTUN_a0001): chromosomal replication initiator protein [K02313]
* PTUN_a3427: hypothetical protein [K14980; EC 2.7.13.3]
* maeA (PTUN_a2077): malate dehydrogenase (oxaloacetate-decarboxylating) [K00027; EC 1.1.1.38]
* algZ (PTUN_a3006): two-component system, LytT family, sensor histidine kinase AlgZ [K08082; EC 2.7.13.3]
* PTUN_a3335: hypothetical protein [K08082; EC 2.7.13.3]
* algR (PTUN_a3005): two-component system, LytT family, response regulator AlgR [K08083]
* natA (PTUN_a2026): sodium transport system ATP-binding protein [K09697; EC 7.2.2.4]
* natB (PTUN_a2027): sodium transport system permease protein [K09696]
* barA (PTUN_a3213): two-component system, NarL family, sensor histidine kinase BarA [K07678; EC 2.7.13.3]
* uvrY (PTUN_a2726): two-component system, NarL family, invasion response regulator UvrY [K07689]
* csrA (PTUN_a1063): carbon storage regulator [K03563]
* ampC (PTUN_a1385): beta-lactamase class C [K01467; EC 3.5.2.6]
* desK (PTUN_a4186): two-component system, NarL family, sensor histidine kinase DesK [K07778; EC 2.7.13.3]
* desR (PTUN_a4185): two-component system, NarL family, response regulator DesR [K07693]
* glnD (PTUN_a2983): [protein-PII] uridylyltransferase [K00990; EC 2.7.7.59]
* glnB (PTUN_a2997): nitrogen regulatory protein P-II 1 [K04751]
* glnL (PTUN_a0349): two-component system, NtrC family, nitrogen regulation sensor histidine kinase GlnL [K07708; EC 2.7.13.3]
* glnG (PTUN_a0348): two-component system, NtrC family, nitrogen regulation response regulator GlnG [K07712]
* glnA (PTUN_a0351): glutamine synthetase [K01915; EC 6.3.1.2]
* atoB (PTUN_a2099): acetyl-CoA C-acetyltransferase [K00626; EC 2.3.1.9]
* rpoN (PTUN_a3916): RNA polymerase sigma-54 factor [K03092]
* PTUN_a0840: hypothetical protein [K02650]
* cheR (PTUN_a3832): chemotaxis protein methyltransferase CheR [K00575; EC 2.1.1.80]
* cheR (PTUN_a3173): chemotaxis protein methyltransferase CheR [K00575; EC 2.1.1.80]
* PTUN_a0122: hypothetical protein [K03406]
* mcp (PTUN_a1215): methyl-accepting chemotaxis protein [K03406]
* PTUN_a2210: hypothetical protein [K03406]
* mcp (PTUN_a3833): methyl-accepting chemotaxis protein [K03406]
* mcp (PTUN_a2265): methyl-accepting chemotaxis protein [K03406]
* PTUN_a3889: hypothetical protein [K03406]
* mcp (PTUN_a1359): methyl-accepting chemotaxis protein [K03406]
* mcp (PTUN_b0746): methyl-accepting chemotaxis protein [K03406]
* mcp (PTUN_a2384): methyl-accepting chemotaxis protein [K03406]
* mcp (PTUN_a4030): methyl-accepting chemotaxis protein [K03406]
* PTUN_a0450: hypothetical protein [K03406]
* mcp (PTUN_a2418): methyl-accepting chemotaxis protein [K03406]
* mcp (PTUN_b0921): methyl-accepting chemotaxis protein [K03406]
* mcp (PTUN_a3221): methyl-accepting chemotaxis protein [K03406]
* mcp (PTUN_a0600): methyl-accepting chemotaxis protein [K03406]
* mcp (PTUN_a3278): methyl-accepting chemotaxis protein [K03406]
* mcp (PTUN_a4265): methyl-accepting chemotaxis protein [K03406]
* mcp (PTUN_a2670): methyl-accepting chemotaxis protein [K03406]
* mcp (PTUN_a3409): methyl-accepting chemotaxis protein [K03406]
* mcp (PTUN_b0098): methyl-accepting chemotaxis protein [K03406]
* mcp (PTUN_a1848): methyl-accepting chemotaxis protein [K03406]
* PTUN_a1899: hypothetical protein [K03406]
* mcp (PTUN_a0955): methyl-accepting chemotaxis protein [K03406]
* mcp (PTUN_a3668): methyl-accepting chemotaxis protein [K03406]
* PTUN_a3685: hypothetical protein [K03406]
* mcp (PTUN_a0032): methyl-accepting chemotaxis protein [K03406]
* mcp (PTUN_a3715): methyl-accepting chemotaxis protein [K03406]
* aer (PTUN_b0692): aerotaxis receptor [K03776]
* cheW (PTUN_a3834): purine-binding chemotaxis protein CheW [K03408]
* cheW (PTUN_a3101): purine-binding chemotaxis protein CheW [K03408]
* cheW (PTUN_a3102): purine-binding chemotaxis protein CheW [K03408]
* cheA (PTUN_a3835): two-component system, chemotaxis family, sensor kinase CheA [K03407; EC 2.7.13.3]
* cheA (PTUN_a3108): two-component system, chemotaxis family, sensor kinase CheA [K03407; EC 2.7.13.3]
* cheY (PTUN_a3836): two-component system, chemotaxis family, response regulator CheY [K03413]
* cheY (PTUN_a1334): two-component system, chemotaxis family, response regulator CheY [K03413]
* cheY (PTUN_a3015): two-component system, chemotaxis family, response regulator CheY [K03413]
* cheY (PTUN_a3110): two-component system, chemotaxis family, response regulator CheY [K03413]
* PTUN_a2671: hypothetical protein [K03413]
* PTUN_b0485: hypothetical protein [K03413]
* cheB (PTUN_a3829): two-component system, chemotaxis family, response regulator CheB [K03412; EC 3.1.1.61, 3.5.1.44]
* cheB (PTUN_a3106): two-component system, chemotaxis family, response regulator CheB [K03412; EC 3.1.1.61, 3.5.1.44]
* cheV (PTUN_a0075): two-component system, chemotaxis family, response regulator CheV [K03415]
* cheV (PTUN_a3174): two-component system, chemotaxis family, response regulator CheV [K03415]
* PTUN_b0351: hypothetical protein [K11443]
* dctM (PTUN_a0546): C4-dicarboxylate transporter, DctM subunit [K11690]
* flrA (PTUN_a3133): sigma-54 specific transcriptional regulator, flagellar regulatory protein A [K10941]
* flrB (PTUN_a3132): two-component system, sensor histidine kinase FlrB [K10942; EC 2.7.13.3]
* flrC (PTUN_a3131): two-component system, response regulator FlrC [K10943]
* PTUN_b0935: hypothetical protein [K10914]
* PTUN_a0347: hypothetical protein [K10914]
* glsA (PTUN_a4155): glutaminase [K01425; EC 3.5.1.2]
* regB (PTUN_b0412): two-component system, sensor histidine kinase RegB [K15011; EC 2.7.13.3]
* regA (PTUN_b0413): two-component system, response regulator RegA [K15012]
* petA (PTUN_a0540): ubiquinol-cytochrome c reductase iron-sulfur subunit [K00411; EC 7.1.1.8]
* petB (PTUN_a0541): ubiquinol-cytochrome c reductase cytochrome b subunit [K00412]
* petC (PTUN_a0542): ubiquinol-cytochrome c reductase cytochrome c1 subunit [K00413]
* ccoN (PTUN_a2560): cytochrome c oxidase cbb3-type subunit I [K00404; EC 7.1.1.9]
* ccoO (PTUN_a2561): cytochrome c oxidase cbb3-type subunit II [K00405]
* PTUN_a2562: hypothetical protein [K00407]
* ccoP (PTUN_a2563): cytochrome c oxidase cbb3-type subunit III [K00406]
* cydA (PTUN_b0490): cytochrome d ubiquinol oxidase subunit I [K00425; EC 7.1.1.7]
* cydB (PTUN_b0489): cytochrome d ubiquinol oxidase subunit II [K00426; EC 7.1.1.7]
* tolC (PTUN_a0906): outer membrane channel protein [K12340]
* PTUN_a0616: hypothetical protein [K01991]
* PTUN_a2651: protein-tyrosine phosphatase [K25307; EC 3.1.3.48]
* fecR (PTUN_b0079): transmembrane sensor [K07165]
* PTUN_b0487: hypothetical protein [K20973; EC 2.7.13.3]
* PTUN_b0523: hypothetical protein [K20974; EC 2.7.13.3]
* PTUN_a4082: hypothetical protein [K20974; EC 2.7.13.3]
* PTUN_a3219: hypothetical protein [K20974; EC 2.7.13.3]
* PTUN_b0024: hypothetical protein [K20974; EC 2.7.13.3]
* PTUN_a1337: hypothetical protein [K20977]
* PTUN_a1336: hypothetical protein [K20978]
* flgM (PTUN_a3176): negative regulator of flagellin synthesis FlgM [K02398]

The pathway described above: Two-component system - Pseudoalteromonas tunicata
KEGG pathway ptu02020
Class: Environmental Information Processing > Signal transduction
